Gut microbiome atlas model msp_0173: Methane metabolism
Organism: Christensenellaceae bacterium Phil1 & [Clostridium] sp. CAG:226 (metagenomic species pangenome msp_0173)
6 reactions.
The model file names no subsystems; reactions are grouped by the subsystem or pathway that their identifiers have in BiGG, VMH, KEGG or MetaCyc, so a group may be only a fragment of its pathway.

1. (R)-2-phospho-3-sulfolactate phosphohydrolase, EC 3.1.3.71
   H2O + (2R)-Phosphosulfolactate => Phosphate + H+ + (2R)-3-Sulfolactate  (cytosol)

2. Hydrogen:(acceptor) oxidoreductase, EC 1.12.98.1
   Coenzyme F420 + H2 => Reduced coenzyme F420  (cytosol)

3. rxn07849, EC 1.2.99.5
   H2O + Formylmethanofuran <=> Formate + Methanofuran  (cytosol)

4. ATP:D-fructose-6-phosphate 1-phosphotransferase, EC 2.7.1.11
   ATP + D-fructose-6-phosphate => ADP + D-fructose-1,6-bisphosphate  (cytosol)

5. D-Fructose-1,6-bisphosphate 1-phosphohydrolase, EC 3.1.3.11
   H2O + D-fructose-1,6-bisphosphate => Phosphate + H+ + D-fructose-6-phosphate  (cytosol)

6. D-Fructose-1,6-bisphosphate D-glyceraldehyde-3-phosphate-lyase, EC 4.1.2.13
   D-fructose-1,6-bisphosphate <=> Glycerone-phosphate + Glyceraldehyde3-phosphate  (cytosol)